Pathway: Nicotinate and nicotinamide metabolism - Marivirga salinarum
KEGG pathway msaa00760
Organism: Marivirga salinarum (Prokaryotes > Bacteria > Bacteroidota > Marivirga)
The steps and any description are KEGG's general ones. This genome's genes are matched to them by orthology.
Only part of this genome's gene assignments is listed here.
Class: Metabolism > Metabolism of cofactors and vitamins

[NAD biosynthesis, aspartate => quinolinate => NAD (module M00115, complete in this genome)]
1) L-Aspartate => Iminoaspartate. L-Aspartate + Oxygen <=> Iminoaspartate + Hydrogen peroxide (R00481, EC 1.4.3.16). Catalysed by L-aspartate oxidase: nadB (QYS49_33780).
2) Iminoaspartate => Quinolinate. Quinolinate + 2 H2O + Orthophosphate <=> Iminoaspartate + Glycerone phosphate (R04292, EC 2.5.1.72). Catalysed by quinolinate synthase: nadA (QYS49_02110).
3) Quinolinate => Nicotinate D-ribonucleotide. Nicotinate D-ribonucleotide + Diphosphate + CO2 <=> Quinolinate + 5-Phospho-alpha-D-ribose 1-diphosphate (R03348, EC 2.4.2.19). Catalysed by nicotinate-nucleotide pyrophosphorylase (carboxylating): nadC (QYS49_04955).
4) Nicotinate D-ribonucleotide <=> Deamino-NAD+. ATP + Nicotinate D-ribonucleotide <=> Diphosphate + Deamino-NAD+ (R03005, EC 2.7.7.18). Catalysed by nicotinate-nucleotide adenylyltransferase: nadD (QYS49_09725).
5) Deamino-NAD+ => NAD+. ATP + Deamino-NAD+ + L-Glutamine + H2O <=> AMP + Diphosphate + NAD+ + L-Glutamate (R00257, EC 6.3.5.1). Catalysed by NAD+ synthase (glutamine-hydrolysing): nadE (QYS49_13745).

[Further reactions]
  Nicotinate D-ribonucleotide => Nicotinate D-ribonucleoside. Nicotinate D-ribonucleotide + H2O <=> Nicotinate D-ribonucleoside + Orthophosphate (R03346, EC 3.1.3.5). Catalysed by 5'/3'-nucleotidase: surE (QYS49_16415).
  Nicotinamide => Nicotinate. Nicotinamide + H2O <=> Nicotinate + Ammonia (R01268, EC 3.5.1.19). Catalysed by nicotinamidase/pyrazinamidase: pncA (QYS49_30975).
  Nicotinamide D-ribonucleotide <=> NAD+. ATP + Nicotinamide D-ribonucleotide <=> Diphosphate + NAD+ (R00137, EC 2.7.7.18). Catalysed by nicotinate-nucleotide adenylyltransferase: nadD.
  Nicotinamide D-ribonucleotide => Nicotinamide-beta-riboside. Nicotinamide D-ribonucleotide + H2O <=> Nicotinamide-beta-riboside + Orthophosphate (R02323, EC 3.1.3.5). Catalysed by 5'/3'-nucleotidase: surE.

[Modules complete in this genome]
  NAD biosynthesis, aspartate => quinolinate => NAD (M00115)
